A KEGG organism pathway
Organism: Hymenobacter volaticus (Prokaryotes > Bacteria > Bacteroidota > Hymenobacter)
The steps and any description are KEGG's general ones. This genome's genes are matched to them by orthology.

## Reactions
2-Hydroxymuconate <=> gamma-Oxalocrotonate (R03966, EC 5.3.2.6). Catalysed by 4-oxalocrotonate tautomerase: MUN86_26545.
3-Oxoadipyl-CoA => Succinyl-CoA + Acetyl-CoA. Succinyl-CoA + Acetyl-CoA <=> CoA + 3-Oxoadipyl-CoA (R00829, EC 2.3.1.16). Catalysed by acetyl-CoA acyltransferase: MUN86_02160.
3-Oxopimeloyl-CoA => Glutaryl-CoA. 3-Oxopimeloyl-CoA + CoA <=> Glutaryl-CoA + Acetyl-CoA (R05586, EC 2.3.1.16). Catalysed by acetyl-CoA acyltransferase: MUN86_02160.
Glutaryl-CoA => Crotonoyl-CoA. Glutaryl-CoA + Electron-transferring flavoprotein <=> Crotonoyl-CoA + Reduced electron-transferring flavoprotein + CO2 (R02488, EC 1.3.8.6). Catalysed by glutaryl-CoA dehydrogenase: MUN86_18655.
(S)-3-Hydroxybutanoyl-CoA => Acetoacetyl-CoA. (S)-3-Hydroxybutanoyl-CoA + NADP+ <=> Acetoacetyl-CoA + NADPH + H+ (R01976, EC 1.1.1.157). Catalysed by 3-hydroxybutyryl-CoA dehydrogenase: MUN86_04575, MUN86_10740, MUN86_23105.
Acetoacetyl-CoA => Acetyl-CoA. 2 Acetyl-CoA <=> CoA + Acetoacetyl-CoA (R00238, EC 2.3.1.16, 2.3.1.9). Catalysed by acetyl-CoA C-acetyltransferase: MUN86_09325; acetyl-CoA acyltransferase: MUN86_02160.

This pathway is Benzoate degradation - Hymenobacter volaticus.
KEGG pathway hvl00362
Class: Metabolism > Xenobiotics biodegradation and metabolism
